Protein homeostasis > ubiquitin-proteasome system > N-degron pathways > Pro/N-degron pathway > GID ubiquitination complex > component GID5
Coffea canephora, MapMan bin assignment (PLAZA 5.0)

Identifier: 19.2.1.3.1.5
Parent bin: Protein homeostasis > ubiquitin-proteasome system > N-degron pathways > Pro/N-degron pathway > GID ubiquitination complex

Genes assigned to this bin (1):
- Cc00_g05950
